Malonyl-CoA biosynthesis in Cohnella lupini

Class: Lipid metabolism. Proteins placed by automatic annotation (unreviewed entries).

Sub-pathway: malonyl-CoA from acetyl-CoA
Step 1 of 1: biotin carboxylase (EC 6.3.4.14). Genes: DFP95_10582 (A0A3D9IIN0)
  N(6)-biotinyl-L-lysyl-[protein] + hydrogencarbonate + ATP = N(6)-carboxybiotinyl-L-lysyl-[protein] + ADP + phosphate + H(+) [RHEA:13501]
Step 1 of 1: acetyl-CoA carboxytransferase (EC 2.1.3.15). Genes: accA (DFP95_11361, A0A3D9I495), accD (DFP95_11362, A0A3D9I4W3)
  N(6)-carboxybiotinyl-L-lysyl-[protein] + acetyl-CoA = N(6)-biotinyl-L-lysyl-[protein] + malonyl-CoA [RHEA:54728]
